Organism: Conidiobolus coronatus NRRL 28638. Proteins placed by automatic annotation (unreviewed entries).

Sub-pathway: L-serine from 3-phospho-D-glycerate
Step 2 of 3: phosphoserine transaminase (EC 2.6.1.52). Genes: CONCODRAFT_76822 (A0A137PI35)
  O-phospho-L-serine + 2-oxoglutarate = 3-phosphooxypyruvate + L-glutamate [RHEA:14329]
  4-(phosphooxy)-L-threonine + 2-oxoglutarate = (R)-3-hydroxy-2-oxo-4-phosphooxybutanoate + L-glutamate [RHEA:16573]

Not placed at a step:
Other members. Genes: CONCODRAFT_69416 (A0A137PAC9)

Pathway: L-serine biosynthesis (amino-acid biosynthesis) in Conidiobolus coronatus NRRL 28638.
